Ribosome - Candidatus Contubernalis alkaliaceticus
KEGG pathway calk03010
Organism: Candidatus Contubernalis alkaliaceticus (Prokaryotes > Bacteria > other Bacillota > Contubernalis)
Genes are placed on KEGG's reference pathway by orthology. The organism may not use every step.
Class: Genetic Information Processing > Translation

Genes:
- HUE98_10460: bifunctional 4-hydroxy-3-methylbut-2-enyl diphosphate reductase/30S ribosomal protein S1 [K02945]
- rpsB (HUE98_06775): 30S ribosomal protein S2 [K02967]
- rpsC (HUE98_01915): 30S ribosomal protein S3 [K02982]
- rpsD (HUE98_02020): 30S ribosomal protein S4 [K02986]
- rpsE (HUE98_01970): 30S ribosomal protein S5 [K02988]
- HUE98_17480: 30S ribosomal protein S6 [K02990]
- rpsG (HUE98_01865): 30S ribosomal protein S7 [K02992]
- rpsH (HUE98_01955): 30S ribosomal protein S8 [K02994]
- rpsI (HUE98_02060): 30S ribosomal protein S9 [K02996]
- rpsJ (HUE98_01880): 30S ribosomal protein S10 [K02946]
- rpsK (HUE98_02015): 30S ribosomal protein S11 [K02948]
- HUE98_01860: 30S ribosomal protein S12 [K02950]
- rpsM (HUE98_02010): 30S ribosomal protein S13 [K02952]
- HUE98_01950: type Z 30S ribosomal protein S14 [K02954]
- rpsO (HUE98_06870): 30S ribosomal protein S15 [K02956]
- rpsP (HUE98_11945): 30S ribosomal protein S16 [K02959]
- rpsQ (HUE98_01930): 30S ribosomal protein S17 [K02961]
- HUE98_17470: 30S ribosomal protein S18 [K02963]
- rpsS (HUE98_01905): 30S ribosomal protein S19 [K02965]
- HUE98_14825: 30S ribosomal protein S20 [K02968]
- HUE98_14185: 30S ribosomal protein S21 [K02970]
- rplA (HUE98_15315): 50S ribosomal protein L1 [K02863]
- rplB (HUE98_01900): 50S ribosomal protein L2 [K02886]
- rplC (HUE98_01885): 50S ribosomal protein L3 [K02906]
- rplD (HUE98_01890): 50S ribosomal protein L4 [K02926]
- rplE (HUE98_01945): 50S ribosomal protein L5 [K02931]
- rplF (HUE98_01960): 50S ribosomal protein L6 [K02933]
- rplL (HUE98_15305): 50S ribosomal protein L7/L12 [K02935]
- HUE98_17465: 50S ribosomal protein L9 [K02939]
- HUE98_15310: 50S ribosomal protein L10 [K02864]
- rplK (HUE98_15320): 50S ribosomal protein L11 [K02867]
- rplM (HUE98_02055): 50S ribosomal protein L13 [K02871]
- rplN (HUE98_01935): 50S ribosomal protein L14 [K02874]
- rplO (HUE98_01980): 50S ribosomal protein L15 [K02876]
- rplP (HUE98_01920): 50S ribosomal protein L16 [K02878]
- rplQ (HUE98_02030): 50S ribosomal protein L17 [K02879]
- rplR (HUE98_01965): 50S ribosomal protein L18 [K02881]
- rplS (HUE98_11925): 50S ribosomal protein L19 [K02884]
- rplT (HUE98_11405): 50S ribosomal protein L20 [K02887]
- rplU (HUE98_15295): 50S ribosomal protein L21 [K02888]
- rplV (HUE98_01910): 50S ribosomal protein L22 [K02890]
- rplW (HUE98_01895): 50S ribosomal protein L23 [K02892]
- HUE98_01940: 50S ribosomal protein L24 [K02895]
- HUE98_00535: 50S ribosomal protein L25 [K02897]
- rpmA (HUE98_15290): 50S ribosomal protein L27 [K02899]
- HUE98_12075: 50S ribosomal protein L28 [K02902]
- rpmC (HUE98_01925): 50S ribosomal protein L29 [K02904]
- rpmD (HUE98_01975): 50S ribosomal protein L30 [K02907]
- rpmE (HUE98_17305): 50S ribosomal protein L31 [K02909]
- rpmF (HUE98_12020): 50S ribosomal protein L32 [K02911]
- rpmG (HUE98_15335): 50S ribosomal protein L33 [K02913]
- rpmH (HUE98_17580): 50S ribosomal protein L34 [K02914]
- rpmI (HUE98_11410): 50S ribosomal protein L35 [K02916]
- rpmJ (HUE98_02005): 50S ribosomal protein L36 [K02919]
- HUE98_01855: ribosomal L7Ae/L30e/S12e/Gadd45 family protein [K07590]
